Organism: Quercus lobata
Source: MapMan bin assignment (PLAZA 5.0)

Genes assigned to this bin (1):
- LOC115981937 (Peptidase C13 family)

MapMan bin: Protein modification > lipidation > glycophosphatidylinositol (GPI) anchor addition > GPI transamidase complex > component PIG-K
Identifier: 18.3.4.2.1
Parent bin: Protein modification > lipidation > glycophosphatidylinositol (GPI) anchor addition > GPI transamidase complex
